Pathway: Aminoacyl-tRNA biosynthesis - Alkaliphilus oremlandii
KEGG pathway aoe00970
Organism: Alkaliphilus oremlandii (Prokaryotes > Bacteria > Clostridia > Alkaliphilus)
Derived from the reference map by orthology, which does not show that the pathway is active here.
Class: Genetic Information Processing > Translation

Reactions:
  L-Tyrosine => L-Tyrosyl-tRNA(Tyr). ATP + L-Tyrosine + tRNA(Tyr) <=> AMP + Diphosphate + L-Tyrosyl-tRNA(Tyr) (R02918, EC 6.1.1.1). Catalysed by tyrosyl-tRNA synthetase: Clos_0921.
  L-Alanine => L-Alanyl-tRNA. ATP + L-Alanine + tRNA(Ala) <=> AMP + Diphosphate + L-Alanyl-tRNA (R03038, EC 6.1.1.7). Catalysed by alanyl-tRNA synthetase: Clos_1666, Clos_2681.
  L-Arginine => L-Arginyl-tRNA(Arg). ATP + L-Arginine + tRNA(Arg) <=> AMP + Diphosphate + L-Arginyl-tRNA(Arg) (R03646, EC 6.1.1.19). Catalysed by arginyl-tRNA synthetase: Clos_2740.
  L-Asparagine => L-Asparaginyl-tRNA(Asn). ATP + L-Asparagine + tRNA(Asn) <=> AMP + Diphosphate + L-Asparaginyl-tRNA(Asn) (R03648, EC 6.1.1.22). Catalysed by asparaginyl-tRNA synthetase: Clos_2341.
  L-Cysteine => L-Cysteinyl-tRNA(Cys). ATP + L-Cysteine + tRNA(Cys) <=> AMP + Diphosphate + L-Cysteinyl-tRNA(Cys) (R03650, EC 6.1.1.16). Catalysed by cysteinyl-tRNA synthetase: Clos_0469.
  L-Glutamate => L-Glutamyl-tRNA(Gln). ATP + L-Glutamate + tRNA(Gln) <=> AMP + Diphosphate + L-Glutamyl-tRNA(Gln) (R03651, EC 6.1.1.24). Catalysed by nondiscriminating glutamyl-tRNA synthetase: Clos_0467.
  L-Glutamine => Glutaminyl-tRNA. ATP + L-Glutamine + tRNA(Gln) <=> AMP + Diphosphate + Glutaminyl-tRNA (R03652, EC 6.1.1.18). Catalysed by glutaminyl-tRNA synthetase: Clos_0176.
  Glycine => Glycyl-tRNA(Gly). ATP + Glycine + tRNA(Gly) <=> AMP + Diphosphate + Glycyl-tRNA(Gly) (R03654, EC 6.1.1.14). Catalysed by glycyl-tRNA synthetase: Clos_1255.
  L-Histidine => L-Histidyl-tRNA(His). ATP + L-Histidine + tRNA(His) <=> AMP + Diphosphate + L-Histidyl-tRNA(His) (R03655, EC 6.1.1.21). Catalysed by histidyl-tRNA synthetase: Clos_1710.
  L-Isoleucine => L-Isoleucyl-tRNA(Ile). ATP + L-Isoleucine + tRNA(Ile) <=> AMP + Diphosphate + L-Isoleucyl-tRNA(Ile) (R03656, EC 6.1.1.5). Catalysed by isoleucyl-tRNA synthetase: Clos_2197.
  L-Leucine => L-Leucyl-tRNA. ATP + L-Leucine + tRNA(Leu) <=> AMP + Diphosphate + L-Leucyl-tRNA (R03657, EC 6.1.1.4). Catalysed by leucyl-tRNA synthetase: Clos_2587.
  L-Lysine => L-Lysyl-tRNA. ATP + L-Lysine + tRNA(Lys) <=> AMP + Diphosphate + L-Lysyl-tRNA (R03658, EC 6.1.1.6). Catalysed by lysyl-tRNA synthetase, class II: Clos_0450.
  L-Methionine => L-Methionyl-tRNA. ATP + L-Methionine + tRNA(Met) <=> AMP + Diphosphate + L-Methionyl-tRNA (R03659, EC 6.1.1.10). Catalysed by methionyl-tRNA synthetase: Clos_1001, Clos_1003, Clos_2662.
  L-Methionyl-tRNA + 10-Formyltetrahydrofolate <=> Tetrahydrofolate + N-Formylmethionyl-tRNA (R03940, EC 2.1.2.9). Catalysed by methionyl-tRNA formyltransferase: Clos_1428.
  L-Phenylalanine => L-Phenylalanyl-tRNA(Phe). ATP + L-Phenylalanine + tRNA(Phe) <=> AMP + Diphosphate + L-Phenylalanyl-tRNA(Phe) (R03660, EC 6.1.1.20). Catalysed by phenylalanyl-tRNA synthetase alpha chain: Clos_1972; phenylalanyl-tRNA synthetase beta chain: Clos_1971.
  L-Proline => L-Prolyl-tRNA(Pro). ATP + L-Proline + tRNA(Pro) <=> AMP + Diphosphate + L-Prolyl-tRNA(Pro) (R03661, EC 6.1.1.15). Catalysed by prolyl-tRNA synthetase: Clos_0465.
  L-Serine => L-Seryl-tRNA(Ser). ATP + L-Serine + tRNA(Ser) <=> AMP + Diphosphate + L-Seryl-tRNA(Ser) (R03662, EC 6.1.1.11). Catalysed by seryl-tRNA synthetase: Clos_0014.
  L-Threonine => L-Threonyl-tRNA(Thr). ATP + L-Threonine + tRNA(Thr) <=> AMP + Diphosphate + L-Threonyl-tRNA(Thr) (R03663, EC 6.1.1.3). Catalysed by threonyl-tRNA synthetase: Clos_1980.
  L-Tryptophan => L-Tryptophanyl-tRNA(Trp). ATP + L-Tryptophan + tRNA(Trp) <=> AMP + Diphosphate + L-Tryptophanyl-tRNA(Trp) (R03664, EC 6.1.1.2). Catalysed by tryptophanyl-tRNA synthetase: Clos_2123.
  L-Valine => L-Valyl-tRNA(Val). ATP + L-Valine + tRNA(Val) <=> AMP + Diphosphate + L-Valyl-tRNA(Val) (R03665, EC 6.1.1.9). Catalysed by valyl-tRNA synthetase: Clos_2038.
  L-Aspartate => L-Aspartyl-tRNA(Asp). tRNA(Asp) + L-Aspartate + ATP <=> L-Aspartyl-tRNA(Asp) + Diphosphate + AMP (R05577, EC 6.1.1.12). Catalysed by aspartyl-tRNA synthetase: Clos_1709.
  L-Glutamate => L-Glutamyl-tRNA(Glu). tRNA(Glu) + L-Glutamate + ATP <=> L-Glutamyl-tRNA(Glu) + Diphosphate + AMP (R05578, EC 6.1.1.24). Catalysed by nondiscriminating glutamyl-tRNA synthetase: Clos_0467.
  L-Serine => L-Seryl-tRNA(Sec). ATP + L-Serine + tRNA(Sec) <=> AMP + Diphosphate + L-Seryl-tRNA(Sec) (R08218, EC 6.1.1.11). Catalysed by seryl-tRNA synthetase: Clos_0014.
  L-Seryl-tRNA(Sec) => L-Selenocysteinyl-tRNA(Sec). L-Seryl-tRNA(Sec) + Selenophosphoric acid <=> L-Selenocysteinyl-tRNA(Sec) + Orthophosphate (R08219, EC 2.9.1.1). Catalysed by L-seryl-tRNA(Ser) seleniumtransferase: Clos_1736.

Other genes on the map:
  Clos_R0004: tRNA-Arg [K14219]
  Clos_R0005: tRNA-Ser [K14233]
  Clos_R0011: tRNA-Ala [K14218]
  Clos_R0019: tRNA-Gly [K14225]
  Clos_R0020: tRNA-Arg [K14219]
  Clos_R0021: tRNA-His [K14226]
  Clos_R0022: tRNA-Gln [K14223]
  Clos_R0023: tRNA-Leu [K14228]
  Clos_R0024: tRNA-Gly [K14225]
  Clos_R0025: tRNA-Arg [K14219]
  Clos_R0026: tRNA-Arg [K14219]
  Clos_R0028: tRNA-Thr [K14234]
  Clos_R0029: tRNA-Val [K14237]
  Clos_R0030: tRNA-Leu [K14228]
  Clos_R0031: tRNA-Leu [K14228]
  Clos_R0033: tRNA-Sec [K14238]
  Clos_R0034: tRNA-Phe [K14231]
  Clos_R0035: tRNA-Met [K14230]
  Clos_R0036: tRNA-Pro [K14232]
  Clos_R0037: tRNA-Ser [K14233]
  Clos_R0038: tRNA-Ser [K14233]
  Clos_R0039: tRNA-Lys [K14229]
  Clos_R0040: tRNA-Gln [K14223]
  Clos_R0041: tRNA-His [K14226]
  Clos_R0042: tRNA-Gly [K14225]
  Clos_R0043: tRNA-Leu [K14228]
  Clos_R0044: tRNA-Tyr [K14236]
  Clos_R0045: tRNA-Arg [K14219]
  Clos_R0046: tRNA-Cys [K14222]
  Clos_R0047: tRNA-Lys [K14229]
  Clos_R0048: tRNA-Gly [K14225]
  Clos_R0049: tRNA-Thr [K14234]
  Clos_R0050: tRNA-Asp [K14221]
  Clos_R0051: tRNA-Val [K14237]
  Clos_R0052: tRNA-Glu [K14224]
  Clos_R0053: tRNA-Met [K14230]
  Clos_R0054: tRNA-Met [K14230]
  Clos_R0055: tRNA-Leu [K14228]
  Clos_R0056: tRNA-Asn [K14220]
  Clos_R0059: tRNA-Ala [K14218]
  Clos_R0061: tRNA-Cys [K14222]
  Clos_R0062: tRNA-Phe [K14231]
  Clos_R0063: tRNA-Val [K14237]
  Clos_R0064: tRNA-Glu [K14224]
  Clos_R0065: tRNA-Met [K14230]
  Clos_R0066: tRNA-Leu [K14228]
  Clos_R0067: tRNA-Asn [K14220]
  Clos_R0070: tRNA-Ile [K14227]
  Clos_R0072: tRNA-Phe [K14231]
  Clos_R0073: tRNA-Ile [K14227]
  Clos_R0074: tRNA-Gly [K14225]
  Clos_R0075: tRNA-Leu [K14228]
  Clos_R0076: tRNA-Tyr [K14236]
  Clos_R0077: tRNA-Thr [K14234]
  Clos_R0078: tRNA-Asp [K14221]
  Clos_R0079: tRNA-Val [K14237]
  Clos_R0080: tRNA-Glu [K14224]
  Clos_R0081: tRNA-Met [K14230]
  Clos_R0082: tRNA-Leu [K14228]
  Clos_R0083: tRNA-Asn [K14220]
  Clos_R0086: tRNA-Ala [K14218]
  Clos_R0088: tRNA-Lys [K14229]
  Clos_R0089: tRNA-Gly [K14225]
  Clos_R0090: tRNA-Tyr [K14236]
  Clos_R0091: tRNA-Thr [K14234]
  Clos_R0092: tRNA-Asp [K14221]
  Clos_R0093: tRNA-Val [K14237]
  Clos_R0094: tRNA-Met [K14230]
  Clos_R0095: tRNA-Phe [K14231]
  Clos_R0096: tRNA-Ile [K14227]
  Clos_R0097: tRNA-Pro [K14232]
  Clos_R0098: tRNA-Trp [K14235]
  Clos_R0099: tRNA-Met [K14230]
  Clos_R0100: tRNA-Pro [K14232]
  Clos_R0101: tRNA-Ser [K14233]
  Clos_R0102: tRNA-Ser [K14233]
  Clos_R0103: tRNA-Lys [K14229]
  Clos_R0104: tRNA-Gln [K14223]
  Clos_R0105: tRNA-Arg [K14219]
  Clos_R0106: tRNA-Gly [K14225]
  Clos_R0107: tRNA-Thr [K14234]
  Clos_R0108: tRNA-Asp [K14221]
  Clos_R0109: tRNA-Val [K14237]
  Clos_R0110: tRNA-Glu [K14224]
  Clos_R0111: tRNA-Asn [K14220]
  Clos_R0114: tRNA-Ala [K14218]

Compounds on the reference map, across all species:
L-Glutamate; Glycine; L-Alanine; L-Lysine; L-Aspartate; L-Arginine; L-Glutamine; L-Serine; L-Methionine; L-Tryptophan; L-Phenylalanine; L-Tyrosine; L-Cysteine; Tetrahydrofolate; L-Leucine; L-Histidine; L-Proline; L-Asparagine; L-Valine; L-Threonine; 10-Formyltetrahydrofolate; L-Isoleucine; L-Alanyl-tRNA; O-Phospho-L-serine; L-Lysyl-tRNA; L-Leucyl-tRNA; L-Arginyl-tRNA(Arg); Glutaminyl-tRNA; Glycyl-tRNA(Gly); L-Methionyl-tRNA; L-Seryl-tRNA(Ser); L-Valyl-tRNA(Val); L-Prolyl-tRNA(Pro); L-Tyrosyl-tRNA(Tyr); L-Aspartyl-tRNA(Asp); L-Glutamyl-tRNA(Glu); L-Histidyl-tRNA(His); L-Threonyl-tRNA(Thr); L-Cysteinyl-tRNA(Cys); L-Isoleucyl-tRNA(Ile); N-Formylmethionyl-tRNA; L-Asparaginyl-tRNA(Asn); L-Phenylalanyl-tRNA(Phe); L-Tryptophanyl-tRNA(Trp); L-Glutamyl-tRNA(Gln); L-Aspartyl-tRNA(Asn); L-Seryl-tRNA(Sec); L-Selenocysteinyl-tRNA(Sec); L-Pyrrolysine; O-Phosphoseryl-tRNA(Sec); O-Phosphoseryl-tRNA(Cys); L-Pyrrolysyl-tRNA(Pyl)

Related pathways:
  Alanine, aspartate and glutamate metabolism; Glycine, serine and threonine metabolism; Cysteine and methionine metabolism; Valine, leucine and isoleucine biosynthesis; Lysine biosynthesis; Arginine and proline metabolism; Histidine metabolism; Tryptophan metabolism; Phenylalanine, tyrosine and tryptophan biosynthesis
